Tricarboxylic acid cycle in Thioalkalivibrio sulfidiphilus HL-EbGr7

Class: Carbohydrate metabolism. Proteins placed by automatic annotation (unreviewed entries).

Sub-pathway: isocitrate from oxaloacetate
Step 1 of 2: citrate synthase (unknown stereospecificity) (EC 2.3.3.16); citrate (Si)-synthase (EC 2.3.3.1). Genes: Tgr7_1301 (B8GQW7)
  oxaloacetate + acetyl-CoA + H2O = citrate + CoA + H(+) [RHEA:16845]
Step 1 of 2: citrate synthase (unknown stereospecificity) (EC 2.3.3.16); citrate (Si)-synthase (EC 2.3.3.1); 2-methylcitrate synthase (EC 2.3.3.5). Genes: Tgr7_1508 (B8GRN8)
  oxaloacetate + acetyl-CoA + H2O = citrate + CoA + H(+) [RHEA:16845]
  propanoyl-CoA + oxaloacetate + H2O = (2S,3S)-2-methylcitrate + CoA + H(+) [RHEA:23780]
Step 2 of 2: aconitate hydratase (EC 4.2.1.3). Genes: Tgr7_1844 (B8GSM1)
  citrate = D-threo-isocitrate [RHEA:10336]

Sub-pathway: succinate from succinyl-CoA (ligase route)
Step 1 of 1: succinate--CoA ligase (ADP-forming) (EC 6.2.1.5); succinate--CoA ligase (GDP-forming) (EC 6.2.1.4). Genes: sucD (Tgr7_0810, B8GN40)
  succinate + ATP + CoA = succinyl-CoA + ADP + phosphate [RHEA:17661]
  GTP + succinate + CoA = succinyl-CoA + GDP + phosphate [RHEA:22120]

Sub-pathway: fumarate from succinate (eukaryal route)
Step 1 of 1: succinate dehydrogenase (EC 1.3.5.1). Genes: Tgr7_1467 (B8GRJ7)
  a quinone + succinate = fumarate + a quinol [RHEA:40523]

Sub-pathway: (S)-malate from fumarate
Step 1 of 1: fumarate hydratase (EC 4.2.1.2). Genes: fumC (Tgr7_1848, B8GSM5)
  (S)-malate = fumarate + H2O [RHEA:12460]

Not placed at a step:
Other members. Genes: Tgr7_1466 (B8GRJ6)
